D-alanine biosynthesis in Simplicispira metamorpha

Class: Amino-acid biosynthesis. Proteins placed by automatic annotation (unreviewed entries).

Sub-pathway: D-alanine from L-alanine
Step 1 of 1: alanine racemase (EC 5.1.1.1). Genes: EV674_101226 (A0A4R2NGX7)
  L-alanine = D-alanine [RHEA:20249]
